L-tryptophan degradation via kynurenine pathway in Echeneis naucrates

Class: Amino-acid degradation. Proteins placed by automatic annotation (unreviewed entries).

Sub-pathway: L-kynurenine from L-tryptophan
Step 1 of 2: tryptophan 2,3-dioxygenase (EC 1.13.11.11). Genes: tdo2a (A0A665VMC3)
  L-tryptophan + O2 = N-formyl-L-kynurenine [RHEA:24536]
Step 2 of 2: arylformamidase (EC 3.5.1.9). Genes: afmid (A0A665UYP1)
  N-formyl-L-kynurenine + H2O = L-kynurenine + formate + H(+) [RHEA:13009]
